Haecon_GEMv0.0 (haecon-GEM): Beta oxidation of branched-chain fatty acids (mitochondrial)
Organism: Haemonchus contortus
13 reactions and 9 genes.

1. MAR03522, EC 1.3.8.7, 1.3.8.8
   4(R),8-dimethyl-nonanoyl-CoA + FAD → 4(R),8-dimethyl-trans-2-nonenoyl-CoA + FADH2  (mitochondria)
   Genes: V3C99_001197
   Evidence: PMID 10407780, 9819701, 9469587

2. MAR03523, EC 4.2.1.17
   4(R),8-dimethyl-trans-2-nonenoyl-CoA + H2O → 3(S)-hydroxy-4(R),8-dimethyl-nonanoyl-CoA  (mitochondria)
   Genes: V3C99_004001 or V3C99_005832
   Evidence: PMID 10407780, 9819701, 9469587

3. MAR03524, EC 1.1.1.35, 1.1.1.211
   3(S)-hydroxy-4(R),8-dimethyl-nonanoyl-CoA + NAD+ → 3-oxo-4(R),8-dimethyl-nonanoyl-CoA + H+ + NADH  (mitochondria)
   Genes: (V3C99_014647 or V3C99_018939) and V3C99_005832 and V3C99_009075
   Evidence: PMID 10407780, 9819701, 9469587

4. MAR03525, EC 2.3.1.16, 1.1.1.211
   3-oxo-4(R),8-dimethyl-nonanoyl-CoA + CoA → 2(R),6-dimethyl-heptanoyl-CoA + acetyl-CoA  (mitochondria)
   Genes: V3C99_000507 and V3C99_002456 and V3C99_005832
   Evidence: PMID 10407780, 9819701, 9469587

5. MAR03526, EC 5.1.99.4
   2(R),6-dimethyl-heptanoyl-CoA → 2(S),6-dimethyl-heptanoyl-CoA  (mitochondria)
   Genes: V3C99_007607
   Evidence: PMID 10407780, 9819701, 9469587

6. MAR03527, EC 1.3.8.7, 1.3.8.8
   2(S),6-dimethyl-heptanoyl-CoA + FAD → 2,6-dimethyl-trans-2-heptenoyl-CoA + FADH2  (mitochondria)
   Genes: V3C99_001197
   Evidence: PMID 10407780, 9819701, 9469587

7. MAR03528, EC 4.2.1.17
   2,6-dimethyl-trans-2-heptenoyl-CoA + H2O → 3(S)-hydroxy-2(S),6-dimethyl-heptanoyl-CoA  (mitochondria)
   Genes: V3C99_004001 or V3C99_005832
   Evidence: PMID 9469587, 10407780, 9819701

8. MAR03529, EC 1.1.1.35, 1.1.1.211
   3(S)-hydroxy-2(S),6-dimethyl-heptanoyl-CoA + NAD+ → 3-oxo-(2S)-methylisocapryloyl-CoA + H+ + NADH  (mitochondria)
   Genes: (V3C99_014647 or V3C99_018939) and V3C99_005832 and V3C99_009075
   Evidence: PMID 10407780, 9819701, 9469587

9. MAR03530, EC 2.3.1.16, 1.1.1.211
   3-oxo-(2S)-methylisocapryloyl-CoA + CoA → 4-methyl-pentanoyl-CoA + propanoyl-CoA  (mitochondria)
   Genes: V3C99_000507 and V3C99_002456 and V3C99_005832
   Evidence: PMID 10407780, 9819701, 9469587

10. MAR03531, EC 1.3.8.7, 1.3.8.8
   4-methyl-pentanoyl-CoA + FAD → 4-methyl-trans-2-pentenoyl-CoA + FADH2  (mitochondria)
   Genes: V3C99_001197
   Evidence: PMID 9469587, 9819701, 10407780

11. MAR03532, EC 4.2.1.17
   4-methyl-trans-2-pentenoyl-CoA + H2O → 3(S)-hydroxy-4-methyl-pentanoyl-CoA  (mitochondria)
   Genes: V3C99_004001
   Evidence: PMID 10407780, 9819701, 9469587

12. MAR03533, EC 1.1.1.35, 1.1.1.211
   3(S)-hydroxy-4-methyl-pentanoyl-CoA + NAD+ → 3-oxo-4-methyl-pentanoyl-CoA + H+ + NADH  (mitochondria)
   Genes: (V3C99_014647 or V3C99_018939) and V3C99_005832 and V3C99_009075
   Evidence: PMID 10407780, 9819701, 9469587

13. MAR03534, EC 2.3.1.16, 1.1.1.211
   3-oxo-4-methyl-pentanoyl-CoA + CoA → acetyl-CoA + isobutyryl-CoA  (mitochondria)
   Genes: V3C99_000507 and V3C99_002456 and V3C99_005832
   Evidence: PMID 10407780, 9819701, 9469587

Genes: V3C99_001197, V3C99_004001, V3C99_005832, V3C99_014647, V3C99_018939, V3C99_009075, V3C99_000507, V3C99_002456, V3C99_007607